Organism: Daucus carota subsp. Sativus
Source: CarrotCyc enzyme list, placed on PMN pathways by enzyme name (computationally predicted pathway/genome database)

Reaction steps:
1. dehydroascorbate + 2 glutathione => L-ascorbate + glutathione disulfide (EC 1.8.5.1)
   enzyme: dehydroascorbate reductase, encoded by DCAR_027098, DCAR_027680, DCAR_026846, DCAR_007352, DCAR_018690, DCAR_007731, DCAR_004409, DCAR_003435
   follows step 4
2. 2 L-ascorbate + hydrogen peroxide + 2 H+ => 2 monodehydroascorbate radical + 2 H2O (EC 1.11.1.11)
   enzyme: L-ascorbate peroxidase, encoded by DCAR_018843, DCAR_006029, DCAR_005477, DCAR_012886, DCAR_014035, DCAR_010287, DCAR_015567, DCAR_003164, DCAR_000433
   follows step 3
3. H+ + 2 monodehydroascorbate radical + NADPH => 2 L-ascorbate + NADP+ + 2 H+ (EC 1.6.5)
   no enzyme is linked to this step in the database
4. 2 monodehydroascorbate radical => L-ascorbate + dehydroascorbate + 2 H+ (spontaneous)
   follows step 2

Genes (17): DCAR_027098, DCAR_027680, DCAR_026846, DCAR_007352, DCAR_018690, DCAR_007731, DCAR_004409, DCAR_003435, DCAR_018843, DCAR_006029, DCAR_005477, DCAR_012886, DCAR_014035, DCAR_010287, DCAR_015567, DCAR_003164, DCAR_000433

The pathway described above is: ascorbate glutathione cycle

Identifier: PWY-2261
Synonyms: hydrogen peroxide detoxification
Pathway class: Reactive Oxygen Species Degradation
Evidence in the reference record: computational

Summary (from the reference record of this pathway):
Many metabolic processes, including respiration, photosynthetic electron transport and oxidation of glycolate in photorespiration, generate active oxygen species such as singleton oxygen and hydrogen peroxide. The toxic singleton oxygen and hydrogen peroxide can damage membrane lipids and certain enzymes and thus interrupt the cell function. The ascorbate-glutathione cycle scavenges hydrogen peroxide. In this cycle, ascorbate and glutathione are not consumed. They transfer reducing power from NADPH and reduce hydrogen peroxide to H2O. Hydrogen peroxide is reduced to H2O by ascorbate peroxidase using ascorbate, which generates monodehydroascorbate. Monodehydroascorbate is a radical. It can be reduced to ascorbate by monodehydroascorbate reductase. If not reduced rapidly, monodehydroascorbate is disproportionated into ascorbate and dehydroascorbate. Dehydroascorbate is reduced to ascorbate by dehydroascorbate reductase using reduced glutathione as the reducing agent. Oxidized glutathione is in-turn reduced by glutathione reductase using NADPH. The ascorbate-glutathione cycle presents in at least four different subcellular locations including the cytosol, chloroplast, mitochondrion and peroxisome. Studies of the Arabidopsis enzymes of the pathway show that the same set of enzymes, including ascorbate peroxidase, monodehydroascorbate reductase and glutathione reductase, are dual targeted to chloroplast and mitochondrion[PMID 12954611].
